Organism: Oryza brachyantha
Source: MapMan bin assignment (PLAZA 5.0)

Genes assigned to this bin (1):
- LOC102714006 (probable sphingolipid transporter spinster homolog 2)

MapMan bin: Solute transport > carrier-mediated transport > MFS superfamily > organic anion transporter (OATP)
Identifier: 24.2.2.12
Parent bin: Solute transport > carrier-mediated transport > MFS superfamily
